Pathway: Biosynthesis of various plant secondary metabolites - Salinivibrio proteolyticus
KEGG pathway spro00999
Organism: Salinivibrio proteolyticus (Prokaryotes > Bacteria > other Gammaproteobacteria > Salinivibrio)
Genes are placed on KEGG's reference pathway by orthology. The organism may not use every step.
Class: Metabolism > Biosynthesis of other secondary metabolites

Reactions
L-Methionine => S-Adenosyl-L-methionine. Orthophosphate + Diphosphate + S-Adenosyl-L-methionine <=> ATP + L-Methionine + H2O (R00177, EC 2.5.1.6). Catalysed by S-adenosylmethionine synthetase: metK (N7E60_11955).
3-Dehydroshikimate => 3,5-Dehydroshikimate. 3-Dehydroshikimate + NADP+ <=> 3,5-Dehydroshikimate + NADPH + H+ (R12885, EC 1.1.1.25). Catalysed by shikimate dehydrogenase: aroE (N7E60_13735).
